EMBL GEMs Parapedobacter composti DSM 22900: Riboflavin metabolism
Organism: Parapedobacter composti DSM 22900
3 reactions and 3 genes.
The model file names no subsystems; reactions are grouped by the subsystem or pathway that their identifiers have in BiGG, VMH, KEGG or MetaCyc, so a group may be only a fragment of its pathway.

reaction | equation | compartment | EC | gene rule | PMID
ACP1 FMN | FMN + H2O → Phosphate + Riboflavin | cytosol | 3.1.3.2 | WP_090973672.1 | -
GTP cyclohydrolase II | GTP + 3 H2O → Formate + 2 H+ + Diphosphate + 2 5 Diamino 6 hydroxy 4 5 phosphoribosylamino pyrimidine | cytosol | - | WP_090973500.1 | -
Diaminohydroxyphosphoribosylaminopyrimidine deaminase | H+ + H2O + 2 5 Diamino 6 hydroxy 4 5 phosphoribosylamino pyrimidine → 5-Amino-6-(5'-phosphoribosylamino)uracil + Ammonium | cytosol | - | WP_090974438.1 | -

Genes: WP_090973672.1, WP_090974438.1, WP_090973500.1